Pentose phosphate pathway in Winogradskyella arenosi

Class: Carbohydrate degradation. Proteins placed by automatic annotation (unreviewed entries).

Sub-pathway: D-glyceraldehyde 3-phosphate and beta-D-fructose 6-phosphate from D-ribose 5-phosphate and D-xylulose 5-phosphate (non-oxidative stage)
Step 2 of 3: transaldolase (EC 2.2.1.2). Genes: tal (DFQ08_104250, A0A368ZCT4)
  D-sedoheptulose 7-phosphate + D-glyceraldehyde 3-phosphate = D-erythrose 4-phosphate + beta-D-fructose 6-phosphate [RHEA:17053]
